Hydrogenophilus thermoluteolus TH-1
===================================

Carbohydrate-active enzymes of this genome, by CAZy family (locus or protein name [GenBank protein]).
Taxonomy ID: 297
Lineage: cellular organisms; Bacteria; Pseudomonadati; Pseudomonadota; Hydrogenophilia; Hydrogenophilales; Hydrogenophilaceae; Hydrogenophilus
Glycoside Hydrolases (GH) in 16 proteins; GlycosylTransferases (GT) in 24 proteins; Carbohydrate Esterases (CE) in 1 proteins; Carbohydrate-Binding Modules (CBM) in 3 proteins

GH3 (1): HPTL_0366 (fragment) [BBD76634.1]
GH5 (1): HPTL_1811 [BBD78069.1]
GH15 (1): HPTL_0817 [BBD77085.1]
GH17 (1): HPTL_1133 [BBD77397.1]
GH17+GT2 (1): HPTL_1135 [BBD77399.1]
GH23 (2): HPTL_1936 [BBD78190.1]; HPTL_0141 [BBD76411.1]
GH24 (1): HPTL_0954 [BBD77221.1]
GH57 (1): HPTL_0886 [BBD77154.1]
GH73 (1): HPTL_1541 (FlgJ) [BBD77803.1]
GH77 (1): HPTL_0887 (fragment) [BBD77155.1]
GH102 (1): HPTL_0542 [BBD76810.1]
GH103 (1): HPTL_0574 [BBD76842.1]
GH171 (1): HPTL_0155 [BBD76425.1]
GHnc (1): HPTL_0107 [BBD76377.1]
GT2 (4): HPTL_1348 [BBD77612.1]; HPTL_1478 [BBD77740.1]; HPTL_1902 [BBD78158.1]; HPTL_0037 [BBD76307.1]
GT4 (4): HPTL_1901 [BBD78157.1]; HPTL_1890 [BBD78146.1]; HPTL_1963 [BBD78217.1]; HPTL_1993 (fragment) [BBD78247.1]
GT4+GT2+GT4 (1): HPTL_1477 [BBD77739.1]
GT5 (1): HPTL_0889 (GlgA) [BBD77157.1]
GT19 (1): HPTL_0870 [BBD77138.1]
GT20 (1): HPTL_0819 [BBD77087.1]
GT26 (1): HPTL_1898 [BBD78154.1]
GT28 (1): HPTL_0771 (MurG) [BBD77039.1]
GT30 (1): HPTL_0732 [BBD77000.1]
GT35 (1): HPTL_0890 (GlgP) (fragment) [BBD77158.1]
GT51 (1): HPTL_1722 [BBD77980.1]
GT104 (1): HPTL_0421 [BBD76689.1]
GT119 (2): HPTL_0770 (FtsW) [BBD77038.1]; HPTL_0106 (RodA) [BBD76376.1]
GT121 (2): HPTL_1897 [BBD78153.1]; HPTL_1965 [BBD78219.1]
CE11 (1): HPTL_0777 (LpxC) [BBD77045.1]
CBM50 (2): HPTL_1819 [BBD78075.1]; HPTL_0031 [BBD76301.1]
CBMnc+GH13 (1): HPTL_0888 (GlgB) [BBD77156.1]